One subsystem of EMBL GEMs Marinitoga hydrogenitolerans DSM 16785, a genome-scale metabolic model of Marinitoga hydrogenitolerans DSM 16785: 15 reactions and 15 genes.
The model file names no subsystems; reactions are grouped by the subsystem or pathway that their identifiers have in BiGG, VMH, KEGG or MetaCyc, so a group may be only a fragment of its pathway.

1. 3-deoxy-D-arabino-heptulosonate 7-phosphate synthetase, EC 2.5.1.54
   D-Erythrose 4-phosphate + H2O + Phosphoenolpyruvate -> 2-Dehydro-3-deoxy-D-arabino-heptonate 7-phosphate + Phosphate  (cytosol)
   Genes: WP_072864911.1

2. 3-dehydroquinate synthase, EC 4.2.3.4
   2-Dehydro-3-deoxy-D-arabino-heptonate 7-phosphate -> 3-Dehydroquinate + Phosphate  (cytosol)
   Genes: WP_072865904.1

3. 3-dehydroquinate dehydratase, irreversible, EC 4.2.1.10
   3-Dehydroquinate -> 3-Dehydroshikimate + H2O  (cytosol)
   Genes: WP_072865903.1

4. Shikimate dehydrogenase, EC 1.1.1.282
   3-Dehydroshikimate + H+ + NADPH <-> NADP+ + Shikimate  (cytosol)
   Genes: WP_072865906.1

5. Shikimate kinase, EC 2.7.1.71
   ATP + Shikimate -> ADP + H+ + Shikimate 5-phosphate  (cytosol)
   Genes: WP_072865904.1

6. 3-phosphoshikimate 1-carboxyvinyltransferase, EC 2.5.1.19
   Phosphoenolpyruvate + Shikimate 5-phosphate <-> 5-O-(1-Carboxyvinyl)-3-phosphoshikimate + Phosphate  (cytosol)
   Genes: WP_072864913.1

7. Chorismate synthase, EC 4.2.3.5
   5-O-(1-Carboxyvinyl)-3-phosphoshikimate -> Chorismate + Phosphate  (cytosol)
   Genes: WP_072865905.1

8. Chorismate mutase, EC 5.4.99.5
   Chorismate -> Prephenate  (cytosol)
   Genes: WP_072863952.1

9. Prephenate dehydratase, EC 4.2.1.91
   H+ + Prephenate -> CO2 + H2O + Phenylpyruvate  (cytosol)

10. Indolepyruvate ferredoxin oxidoreductase (phenylpyvurate)
   CoA + Phenylpyruvate + Ferredoxin (oxidized form 4:2) <-> CO2 + H+ + Phenylacetyl-CoA + Ferredoxin (reduced form 4:2)  (cytosol)
   Genes: WP_047264906.1 and WP_047264907.1 and WP_072863370.1 and WP_072863372.1

11. Indolepyruvate ferredoxin oxidoreductase (hydroxyphenylpyvurate)
   3-(4-Hydroxyphenyl)pyruvate + CoA + Ferredoxin (oxidized form 4:2) <-> CO2 + H+ + 4 Hydroxyphenylacetyl CoA C29H42N7O18P3S + Ferredoxin (reduced form 4:2)  (cytosol)
   Genes: WP_047264906.1 and WP_047264907.1 and WP_072863370.1 and WP_072863372.1

12. Phenylalanine transaminase, EC 2.6.1.9
   2-Oxoglutarate + L-Phenylalanine <-> L-Glutamate + Phenylpyruvate  (cytosol)
   Genes: WP_072863360.1 or WP_072863918.1 or WP_072864487.1

13. Tyrosine transaminase, EC 2.6.1.1, 2.6.1.5, 2.6.1.57
   2-Oxoglutarate + L-Tyrosine <-> 3-(4-Hydroxyphenyl)pyruvate + L-Glutamate  (cytosol)
   Genes: WP_072863918.1 or WP_072864487.1

14. Indole 3 pyruvate decarboxylase, EC 4.1.1.74
   H+ + Indolepyruvate <-> CO2 + Indole 3 acetaldehyde  (cytosol)

15. Tryptophan synthase (indole), EC 4.2.1.20
   Indole + L-Serine -> H2O + L-Tryptophan  (cytosol)
   Genes: WP_072864561.1

Genes: WP_072863952.1, WP_072865905.1, WP_072864911.1, WP_072865904.1, WP_072865903.1, WP_047264906.1, WP_047264907.1, WP_072863370.1, WP_072863372.1, WP_072863360.1, WP_072863918.1, WP_072864487.1, WP_072864913.1, WP_072865906.1, WP_072864561.1

Subsystem: Tyrosine, Tryptophan, and Phenylalanine Metabolism